Organism: Pyruvatibacter mobilis CGMCC 1.15125, genome GCF_012848855.1 (Alphaproteobacteria); 1 of 2 orthologous groups of one pathway present.

- AsnB, Asparagine synthetase B (glutamine-hydrolyzing) (COG0367; EC 6.3.5.4): HG718_RS00045 (WP_160586507.1, 649 aa), HG718_RS00105 (WP_160586517.1, 653 aa), HG718_RS01225 (WP_160586696.1, 619 aa), HG718_RS09870 (WP_160588245.1, 590 aa)
  L-aspartate + L-glutamine + ATP + H2O = L-asparagine + L-glutamate + AMP + diphosphate + H(+)
Not found in this genome: AsnA (COG2502)

Pathway or system: Asparagine biosynthesis.
